Organism: Komagataella pastoris. Proteins placed by automatic annotation (unreviewed entries).

Sub-pathway: D-glyceraldehyde 3-phosphate and glycerone phosphate from D-glucose
Step 1 of 4: hexokinase (EC 2.7.1.1); glucokinase (EC 2.7.1.2). Genes: ATY40_BA7500488 (A0A1B2J7N1), ATY40_BA7504121 (A0A1B2JFF8)
  D-glucose + ATP = D-glucose 6-phosphate + ADP + H(+) [RHEA:17825]
  a D-hexose + ATP = a D-hexose 6-phosphate + ADP + H(+) [RHEA:22740]
  D-fructose + ATP = D-fructose 6-phosphate + ADP + H(+) [RHEA:16125]
Step 2 of 4: glucose-6-phosphate isomerase (EC 5.3.1.9). Genes: PGI1 (ATY40_BA7500485, A0A1B2J519)
  alpha-D-glucose 6-phosphate = beta-D-fructose 6-phosphate [RHEA:11816]
Step 3 of 4: 6-phosphofructokinase (EC 2.7.1.11). Genes: PFK2 (ATY40_BA7501027, A0A1B2J6F5), PFK1 (ATY40_BA7502779, A0A1B2JAH6)
  beta-D-fructose 6-phosphate + ATP = beta-D-fructose 1,6-bisphosphate + ADP + H(+) [RHEA:16109]
Step 4 of 4: fructose-bisphosphate aldolase (EC 4.1.2.13). Genes: FBA1 (ATY40_BA7501475, A0A1B2J6E8), ATY40_BA7501217 (A0A1B2J6I3)
  beta-D-fructose 1,6-bisphosphate = D-glyceraldehyde 3-phosphate + dihydroxyacetone phosphate [RHEA:14729]

Sub-pathway: D-glyceraldehyde 3-phosphate from glycerone phosphate
Step 1 of 1: triose-phosphate isomerase (EC 5.3.1.1). Genes: TPI1 (ATY40_BA7503555, A0A1B2JFA7)
  D-glyceraldehyde 3-phosphate = dihydroxyacetone phosphate [RHEA:18585]

Sub-pathway: pyruvate from D-glyceraldehyde 3-phosphate
Step 1 of 5: glyceraldehyde-3-phosphate dehydrogenase (phosphorylating) (EC 1.2.1.12); glyceraldehyde-3-phosphate dehydrogenase (NAD(P)(+)) (phosphorylating) (EC 1.2.1.59). Genes: TDH3 (ATY40_BA7502739, A0A1B2JAL9)
  D-glyceraldehyde 3-phosphate + phosphate + NAD(+) = (2R)-3-phospho-glyceroyl phosphate + NADH + H(+) [RHEA:10300]
Step 3 of 5: phosphoglycerate mutase (2,3-diphosphoglycerate-dependent) (EC 5.4.2.11); phosphoglycerate mutase (2,3-diphosphoglycerate-independent) (EC 5.4.2.12). Genes: ATY40_BA7503853 (A0A1B2JEC9), GPM1 (ATY40_BA7503700, A0A1B2JFW3)
  (2R)-2-phosphoglycerate = (2R)-3-phosphoglycerate [RHEA:15901]
Step 4 of 5: phosphopyruvate hydratase (EC 4.2.1.11). Genes: ENO1 (ATY40_BA7500075, A0A1B2J8V2)
  (2R)-2-phosphoglycerate = phosphoenolpyruvate + H2O [RHEA:10164]
Step 5 of 5: pyruvate kinase (EC 2.7.1.40). Genes: ATY40_BA7502380 (A0A1B2JE48)
  pyruvate + ATP = phosphoenolpyruvate + ADP + H(+) [RHEA:18157]

Not placed at a step:
Other members. Genes: ATY40_BA7503995 (A0A1B2JEM5), ATY40_BA7504699 (A0A1B2JHD7)

Pathway: glycolysis (carbohydrate degradation) in Komagataella pastoris.
